# Cell cycle organisation > mitosis and meiosis > sister chromatid separation > cohesin regulator complex

Organism: Allium sativum
Source: MapMan bin assignment (PLAZA 5.0)

Cell cycle organisation > mitosis and meiosis > sister chromatid separation > cohesin regulator complex > component SMC1/TTN8 (1):
- Asa3G02668

Cell cycle organisation > mitosis and meiosis > sister chromatid separation > cohesin regulator complex > component SMC3/TTN7 (1):
Asa0G02779

Cell cycle organisation > mitosis and meiosis > sister chromatid separation > cohesin regulator complex > mitotic-specific Kleisin-type component SCC1 (2):
- Asa4G02807
- Asa6G05779

Cell cycle organisation > mitosis and meiosis > sister chromatid separation > cohesin regulator complex > component SCC3 (1):
- Asa4G06244

Identifier: 13.3.4.1
Parent bin: Cell cycle organisation > mitosis and meiosis > sister chromatid separation
Child terms with annotated genes: Cell cycle organisation > mitosis and meiosis > sister chromatid separation > cohesin regulator complex > component SMC1/TTN8 (1); Cell cycle organisation > mitosis and meiosis > sister chromatid separation > cohesin regulator complex > component SMC3/TTN7 (1); Cell cycle organisation > mitosis and meiosis > sister chromatid separation > cohesin regulator complex > mitotic-specific Kleisin-type component SCC1 (2); Cell cycle organisation > mitosis and meiosis > sister chromatid separation > cohesin regulator complex > component SCC3 (1)
